L-proline biosynthesis in Mucilaginibacter mali

Class: Amino-acid biosynthesis. Proteins placed by automatic annotation (unreviewed entries).

Sub-pathway: L-glutamate 5-semialdehyde from L-glutamate
Step 1 of 2: glutamate 5-kinase (EC 2.7.2.11). Genes: proB (HQ865_23170, A0A7D4UFA6)
  L-glutamate + ATP = L-glutamyl 5-phosphate + ADP [RHEA:14877]
Step 2 of 2: glutamate-5-semialdehyde dehydrogenase (EC 1.2.1.41). Genes: proA (HQ865_23175, A0A7D4UQC6)
  L-glutamate 5-semialdehyde + phosphate + NADP(+) = L-glutamyl 5-phosphate + NADPH + H(+) [RHEA:19541]

Sub-pathway: L-proline from L-glutamate 5-semialdehyde
Step 1 of 1: pyrroline-5-carboxylate reductase (EC 1.5.1.2). Genes: proC (HQ865_10320, A0A7D4UAN7)
  L-proline + NAD(+) = (S)-1-pyrroline-5-carboxylate + NADH + 2 H(+) [RHEA:14105]
  L-proline + NADP(+) = (S)-1-pyrroline-5-carboxylate + NADPH + 2 H(+) [RHEA:14109]
